MapMan bin: Cytoskeleton organisation > microtubular network > Kinesin microtubule-based motor protein activities > motor protein (Kinesin-7)
Species: Physcomitrium patens
Database: MapMan bin assignment (MapMan store resource 542)
Identifier: 20.1.3.6
Parent bin: Cytoskeleton organisation > microtubular network > Kinesin microtubule-based motor protein activities

Genes assigned to this bin (9):
pp3c1_18150v3.1, pp3c2_19380v3.1, pp3c4_2270v3.1, pp3c22_20430v3.1, pp3c12_14710v3.1, pp3c14_1560v3.1, pp3c6_21870v3.1, pp3c4_18000v3.1, pp3c3_10820v3.1
